1805478.3 (emmamglass/ProbioticsAndWomensHealth): Ubiquinone and other terpenoid-quinone biosynthesis
Organism: Olsenella timonensis
8 reactions and 7 genes.
The model file names no subsystems; reactions are grouped by the subsystem or pathway that their identifiers have in BiGG, VMH, KEGG or MetaCyc, so a group may be only a fragment of its pathway.
Identifiers like olo:ADJ70_05140 are KEGG genes, often of other species, which seem to stand in for this genome's matching genes.

1. Tyrosine Transaminase (rxn37937_c), EC 2.6.1.1, 2.6.1.5, 2.6.1.57
   L-Tyrosine + 2-Oxoglutarate ⇌ L-Glutamate + p-hydroxyphenylpyruvate  (cytosol)
   Genes: olo:ADJ70_05140 or caer:CSV91_06650 or mdv:C5Q96_00430

2. R08774 (rxn15783_c), EC 2.1.1.201
   2-Polyprenyl-6-methoxy-1,4-benzoquinone + S-Adenosyl-L-methionine ⇌ 2-Polyprenyl-3-methyl-6-methoxy-1,4-benzoquinone + S-Adenosyl-homocysteine + H+  (cytosol)
   Genes: thef:E1B22_09945

3. S-Adenosyl-L-Methione:Demethylmenaquinone Methyltransferase (rxn06831_c), EC 2.1.1.163
   2dmmq7 + S-Adenosyl-L-methionine ⇌ S-Adenosyl-homocysteine + H+ + mql7  (cytosol)
   Genes: thef:E1B22_09945

4. S-adenosyl-L-methione:demethylmenaquinol methyltransferase (rxn16584_c), EC 2.1.1.163
   Demethylmenaquinol + S-Adenosyl-L-methionine ⇌ S-Adenosyl-homocysteine + H+ + Menaquinol  (cytosol)
   Genes: thef:E1B22_09945

5. Nadh:Menaquinone Oxidoreductase (rxn11156_c), EC 1.6.5.2
   mql7 + NADH + H+ ⇌ Menaquinol + NAD  (cytosol)
   Genes: bcz:BCE33L3128 or lez:GLE_2734

6. rxn03397_c, EC 2.1.1.201
   2-Octaprenyl-6-methoxy-1,4-benzoquinone + S-Adenosyl-L-methionine → 2-Octaprenyl-3-methyl-6-methoxy-1,4-benzoquinone + S-Adenosyl-homocysteine + H+  (cytosol)
   Genes: thef:E1B22_09945

7. rxn04674 (rxn04674_c), EC 2.1.1.163
   Demethylphylloquinone + S-Adenosyl-L-methionine → Vitamin K1 + S-Adenosyl-homocysteine + H+  (cytosol)
   Genes: thef:E1B22_09945

8. Sephchc Synthase (rxn17648_c), EC 2.2.1.9
   Isochorismate + 2-Oxoglutarate + H+ → 2-Succinyl-5-enolpyruvyl-6-hydroxy-3-cyclohexene-1-carboxylate + CO2  (cytosol)
   Genes: tpi:TREPR_2540